UDP-N-acetyl-alpha-D-glucosamine biosynthesis in Rhodoferax aquaticus

Class: Nucleotide-sugar biosynthesis. Proteins placed by automatic annotation (unreviewed entries).

Sub-pathway: UDP-N-acetyl-alpha-D-glucosamine from N-acetyl-alpha-D-glucosamine 1-phosphate
Step 1 of 1: UDP-N-acetylglucosamine diphosphorylase (EC 2.7.7.23); glucosamine-1-phosphate N-acetyltransferase (EC 2.3.1.157). Genes: glmU (EXZ61_17875, A0A515EW20)
  N-acetyl-alpha-D-glucosamine 1-phosphate + UTP + H(+) = UDP-N-acetyl-alpha-D-glucosamine + diphosphate [RHEA:13509]
  alpha-D-glucosamine 1-phosphate + acetyl-CoA = N-acetyl-alpha-D-glucosamine 1-phosphate + CoA + H(+) [RHEA:13725]
